Nitrate reduction (assimilation) in Morganella morganii subsp. morganii KT

Class: Nitrogen metabolism. Proteins placed by automatic annotation (unreviewed entries).

Other members. Genes: MU9_1028 (M1S6C0)
